Organism: Chitinophaga agri. Proteins placed by automatic annotation (unreviewed entries).

Sub-pathway: cob(II)yrinate a,c-diamide from sirohydrochlorin (anaerobic route)
Step 6 of 10: cobalt-precorrin-5B (C(1))-methyltransferase (EC 2.1.1.195). Genes: cbiD (GWR21_02560, A0A6B9Z959)
  Co-precorrin-5B + S-adenosyl-L-methionine = Co-precorrin-6A + S-adenosyl-L-homocysteine [RHEA:26285]
Step 10 of 10: cobyrinate a,c-diamide synthase (glutamine-hydrolyzing) (EC 6.3.5.11). Genes: cbiA (GWR21_02625, A0A6B9Z8G3)
  cob(II)yrinate + 2 L-glutamine + 2 ATP + 2 H2O = cob(II)yrinate a,c diamide + 2 L-glutamate + 2 ADP + 2 phosphate + 2 H(+) [RHEA:26289]

Sub-pathway: adenosylcobalamin from cob(II)yrinate a,c-diamide
Step 2 of 7: corrinoid adenosyltransferase (EC 2.5.1.17). Genes: GWR21_02520 (A0A6B9Z8E3)
  2 cob(II)yrinate a,c diamide + reduced [electron-transfer flavoprotein] + 2 ATP = 2 adenosylcob(III)yrinate a,c-diamide + 2 triphosphate + oxidized [electron-transfer flavoprotein] + 3 H(+) [RHEA:11528]
  2 cob(II)alamin + reduced [electron-transfer flavoprotein] + 2 ATP = 2 adenosylcob(III)alamin + 2 triphosphate + oxidized [electron-transfer flavoprotein] + 3 H(+) [RHEA:28671]
Step 2 of 7: corrinoid adenosyltransferase (EC 2.5.1.17). Genes: GWR21_13770 (A0A6B9ZDV0)
  2 cob(II)alamin + reduced [electron-transfer flavoprotein] + 2 ATP = 2 adenosylcob(III)alamin + 2 triphosphate + oxidized [electron-transfer flavoprotein] + 3 H(+) [RHEA:28671]
  2 cob(II)yrinate a,c diamide + reduced [electron-transfer flavoprotein] + 2 ATP = 2 adenosylcob(III)yrinate a,c-diamide + 2 triphosphate + oxidized [electron-transfer flavoprotein] + 3 H(+) [RHEA:11528]
Step 5 of 7: adenosylcobinamide-phosphate guanylyltransferase (EC 2.7.7.62); adenosylcobinamide kinase (EC 2.7.1.156). Genes: GWR21_02540 (A0A6B9Z8D7)
  adenosylcob(III)inamide phosphate + GTP + H(+) = adenosylcob(III)inamide-GDP + diphosphate [RHEA:22712]
  adenosylcob(III)inamide + GTP = adenosylcob(III)inamide phosphate + GDP + H(+) [RHEA:15765]
  adenosylcob(III)inamide + ATP = adenosylcob(III)inamide phosphate + ADP + H(+) [RHEA:15769]
Step 7 of 7: adenosylcobinamide-GDP ribazoletransferase (EC 2.7.8.26). Genes: cobS (GWR21_02530, A0A6B9Z8E7)
  alpha-ribazole 5'-phosphate + adenosylcob(III)inamide-GDP = adenosylcob(III)alamin 5'-phosphate + GMP + H(+) [RHEA:23560]
  alpha-ribazole + adenosylcob(III)inamide-GDP = adenosylcob(III)alamin + GMP + H(+) [RHEA:16049]

Not placed at a step:
Other members. Genes: cobJ (GWR21_02580, A0A6B9Z8F5), cobK (GWR21_02565, A0A6B9Z916), cobQ (GWR21_02620, A0A6B9Z925), cbiE (GWR21_02575, A0A6B9Z9I8), cobI (GWR21_02585, A0A6B9ZAL0), cobD (GWR21_02610, A0A6B9ZBP6)

Pathway: adenosylcobalamin biosynthesis (cofactor biosynthesis) in Chitinophaga agri.
